Organism: Homo sapiens

Components:
1. SERPINA5 (Plasma serine protease inhibitor, UniProt P05154)
2. PGC (Gastricsin, UniProt P20142)
3. TGM4 (Protein-glutamine gamma-glutamyltransferase 4, UniProt P49221)
4. MUC6 (Mucin-6, UniProt Q6W4X9)
5. LRGUK (Leucine-rich repeat and guanylate kinase domain-containing protein, UniProt Q96M69)

hu.MAP: huMAP3_11215.1
Evidence: machine learning method evidence used in automatic assertion (ECO:0008004)

Complex: Predicted complex LRGUK-MUC6-PGC-SERPINA5 and others
Complex Portal accession: CPX-21653